One subsystem of EMBL GEMs Azorhizobium doebereinerae UFLA1 100, a genome-scale metabolic model of Azorhizobium doebereinerae UFLA1 100: 129 reactions and 57 genes.
The model file names no subsystems; reactions are grouped by the subsystem or pathway that their identifiers have in BiGG, VMH, KEGG or MetaCyc, so a group may be only a fragment of its pathway.

1. 3-oxoacyl-[acyl-carrier-protein] reductase (n-C4:0), EC 1.1.1.100
   Acetoacetyl-ACP + H+ + NADPH <=> (3R)-3-Hydroxyacyl-[acyl-carrier protein] + NADP+  (cytosol)
   Genes: WP_029003375.1 or WP_029004025.1 or WP_029005255.1 or WP_029005447.1 or WP_035716533.1

2. 3-hydroxyacyl-[acyl-carrier-protein] dehydratase (n-C4:0), EC 4.2.1.58
   (3R)-3-Hydroxyacyl-[acyl-carrier protein] => But-2-enoyl-[acyl-carrier protein] + H2O  (cytosol)
   Genes: WP_029004473.1 or WP_029006142.1 or WP_029006642.1

3. Enoyl-[acyl-carrier-protein] reductase (NADH) (n-C4:0), EC 2.3.1.-
   But-2-enoyl-[acyl-carrier protein] + H+ + NADH => Butyryl-ACP (n-C4:0ACP) + NAD+  (cytosol)
   Genes: WP_029004456.1 or WP_029004977.1 or WP_035716829.1

4. 3-oxoacyl-[acyl-carrier-protein] synthase (n-C6:0), EC 2.3.1.86
   Butyryl-ACP (n-C4:0ACP) + H+ + Malonyl-[acyl-carrier protein] => 3-Oxohexanoyl-[acyl-carrier protein] + Acyl carrier protein + CO2  (cytosol)
   Genes: WP_029002366.1 or WP_029003151.1 or WP_029003377.1 or WP_029006643.1

5. 3-oxoacyl-[acyl-carrier-protein] reductase (n-C6:0), EC 2.3.1.86
   3-Oxohexanoyl-[acyl-carrier protein] + H+ + NADPH <=> (R)-3-Hydroxyhexanoyl-[acyl-carrier protein] + NADP+  (cytosol)
   Genes: WP_029003375.1 or WP_029004025.1 or WP_029005255.1 or WP_029005447.1 or WP_035716533.1

6. 3-hydroxyacyl-[acyl-carrier-protein] dehydratase (n-C6:0), EC 4.2.1.59
   (R)-3-Hydroxyhexanoyl-[acyl-carrier protein] => H2O + Trans-Hex-2-enoyl-[acyl-carrier protein]  (cytosol)
   Genes: WP_029004473.1 or WP_029006142.1 or WP_029006642.1

7. Enoyl-[acyl-carrier-protein] reductase (NADH) (n-C6:0), EC 2.3.1.-
   H+ + NADH + Trans-Hex-2-enoyl-[acyl-carrier protein] => Hexanoyl-ACP (n-C6:0ACP) + NAD+  (cytosol)
   Genes: WP_029004456.1 or WP_029004977.1 or WP_035716829.1

8. 3-oxoacyl-[acyl-carrier-protein] synthase (n-C8:0), EC 2.3.1.86
   H+ + Hexanoyl-ACP (n-C6:0ACP) + Malonyl-[acyl-carrier protein] => 3-Oxooctanoyl-[acyl-carrier protein] + Acyl carrier protein + CO2  (cytosol)
   Genes: WP_029002366.1 or WP_029003151.1 or WP_029003377.1 or WP_029006643.1

9. 3-oxoacyl-[acyl-carrier-protein] reductase (n-C8:0), EC 2.3.1.86
   3-Oxooctanoyl-[acyl-carrier protein] + H+ + NADPH <=> (R)-3-Hydroxyoctanoyl-[acyl-carrier protein] + NADP+  (cytosol)
   Genes: WP_029003375.1 or WP_029004025.1 or WP_029005255.1 or WP_029005447.1 or WP_035716533.1

10. 3-hydroxyacyl-[acyl-carrier-protein] dehydratase (n-C8:0), EC 4.2.1.59
   (R)-3-Hydroxyoctanoyl-[acyl-carrier protein] => H2O + Trans-Oct-2-enoyl-[acyl-carrier protein]  (cytosol)
   Genes: WP_029004473.1 or WP_029006142.1 or WP_029006642.1

11. Enoyl-[acyl-carrier-protein] reductase (NADH) (n-C8:0), EC 2.3.1.-
   H+ + NADH + Trans-Oct-2-enoyl-[acyl-carrier protein] => NAD+ + Octanoyl-ACP (n-C8:0ACP)  (cytosol)
   Genes: WP_029004456.1 or WP_029004977.1 or WP_035716829.1

12. 3-oxoacyl-[acyl-carrier-protein] synthase (n-C10:0), EC 2.3.1.86
   H+ + Malonyl-[acyl-carrier protein] + Octanoyl-ACP (n-C8:0ACP) => 3-Oxodecanoyl-[acyl-carrier protein] + Acyl carrier protein + CO2  (cytosol)
   Genes: WP_029002366.1 or WP_029003151.1 or WP_029003377.1 or WP_029006643.1

13. 3-oxoacyl-[acyl-carrier-protein] reductase (n-C10:0), EC 2.3.1.86
   3-Oxodecanoyl-[acyl-carrier protein] + H+ + NADPH <=> (R)-3-Hydroxydecanoyl-[acyl-carrier protein] + NADP+  (cytosol)
   Genes: WP_029003375.1 or WP_029004025.1 or WP_029005255.1 or WP_029005447.1 or WP_035716533.1

14. 3-hydroxyacyl-[acyl-carrier-protein] dehydratase (n-C10:0), EC 4.2.1.59
   (R)-3-Hydroxydecanoyl-[acyl-carrier protein] => H2O + Trans-Dec-2-enoyl-[acyl-carrier protein]  (cytosol)
   Genes: WP_029004473.1 or WP_029006142.1 or WP_029006642.1

15. Enoyl-[acyl-carrier-protein] reductase (NADH) (n-C10:0), EC 2.3.1.-
   H+ + NADH + Trans-Dec-2-enoyl-[acyl-carrier protein] => Decanoyl-ACP (n-C10:0ACP) + NAD+  (cytosol)
   Genes: WP_029004456.1 or WP_029004977.1 or WP_035716829.1

16. 3-oxoacyl-[acyl-carrier-protein] synthase (n-C12:0), EC 2.3.1.86
   Decanoyl-ACP (n-C10:0ACP) + H+ + Malonyl-[acyl-carrier protein] => 3-Oxododecanoyl-[acyl-carrier protein] + Acyl carrier protein + CO2  (cytosol)
   Genes: WP_029002366.1 or WP_029003151.1 or WP_029003377.1 or WP_029006643.1

17. 3-oxoacyl-[acyl-carrier-protein] reductase (n-C12:0), EC 2.3.1.86
   3-Oxododecanoyl-[acyl-carrier protein] + H+ + NADPH <=> (R)-3-Hydroxydodecanoyl-[acyl-carrier protein] + NADP+  (cytosol)
   Genes: WP_029003375.1 or WP_029004025.1 or WP_029005255.1 or WP_029005447.1 or WP_035716533.1

18. 3-hydroxyacyl-[acyl-carrier-protein] dehydratase (n-C12:0), EC 4.2.1.59
   (R)-3-Hydroxydodecanoyl-[acyl-carrier protein] => H2O + Trans-Dodec-2-enoyl-[acyl-carrier protein]  (cytosol)
   Genes: WP_029004473.1 or WP_029006142.1 or WP_029006642.1

19. Enoyl-[acyl-carrier-protein] reductase (NADH) (n-C12:0), EC 2.3.1.-
   H+ + NADH + Trans-Dodec-2-enoyl-[acyl-carrier protein] => Dodecanoyl-ACP (n-C12:0ACP) + NAD+  (cytosol)
   Genes: WP_029004456.1 or WP_029004977.1 or WP_035716829.1

20. 3-oxoacyl-[acyl-carrier-protein] synthase (n-C14:0), EC 2.3.1.86
   Dodecanoyl-ACP (n-C12:0ACP) + H+ + Malonyl-[acyl-carrier protein] => 3-Oxotetradecanoyl-[acyl-carrier protein] + Acyl carrier protein + CO2  (cytosol)
   Genes: WP_029002366.1 or WP_029003151.1 or WP_029003377.1 or WP_029006643.1

21. 3-oxoacyl-[acyl-carrier-protein] reductase (n-C14:0), EC 2.3.1.86
   3-Oxotetradecanoyl-[acyl-carrier protein] + H+ + NADPH <=> (R)-3-Hydroxytetradecanoyl-[acyl-carrier protein] + NADP+  (cytosol)
   Genes: WP_029003375.1 or WP_029004025.1 or WP_029005255.1 or WP_029005447.1 or WP_035716533.1

22. 3-hydroxyacyl-[acyl-carrier-protein] dehydratase (n-C14:0), EC 4.2.1.59
   (R)-3-Hydroxytetradecanoyl-[acyl-carrier protein] => H2O + Trans-Tetradec-2-enoyl-[acyl-carrier protein]  (cytosol)
   Genes: WP_029004473.1 or WP_029006142.1 or WP_029006642.1

23. Enoyl-[acyl-carrier-protein] reductase (NADH) (n-C14:0), EC 2.3.1.-
   H+ + NADH + Trans-Tetradec-2-enoyl-[acyl-carrier protein] => Myristoyl-ACP (n-C14:0ACP) + NAD+  (cytosol)
   Genes: WP_029004456.1 or WP_029004977.1 or WP_035716829.1

24. 3-oxoacyl-[acyl-carrier-protein] synthase (n-C16:0), EC 2.3.1.86
   H+ + Malonyl-[acyl-carrier protein] + Myristoyl-ACP (n-C14:0ACP) => 3-Oxohexadecanoyl-[acyl-carrier protein] + Acyl carrier protein + CO2  (cytosol)
   Genes: WP_029002366.1 or WP_029003151.1 or WP_029003377.1 or WP_029006643.1

25. 3-oxoacyl-[acyl-carrier-protein] reductase (n-C16:0), EC 2.3.1.86
   3-Oxohexadecanoyl-[acyl-carrier protein] + H+ + NADPH <=> R-3-hydroxypalmitoyl-[acyl-carrier protein] + NADP+  (cytosol)
   Genes: WP_029003375.1 or WP_029004025.1 or WP_029005255.1 or WP_029005447.1 or WP_035716533.1

26. 3-hydroxyacyl-[acyl-carrier-protein] dehydratase (n-C16:0), EC 4.2.1.59
   R-3-hydroxypalmitoyl-[acyl-carrier protein] => H2O + Trans-Hexadec-2-enoyl-[acyl-carrier protein]  (cytosol)
   Genes: WP_029004473.1 or WP_029006142.1 or WP_029006642.1

27. Enoyl-[acyl-carrier-protein] reductase (NADH) (n-C16:0), EC 1.3.1.9
   H+ + NADH + Trans-Hexadec-2-enoyl-[acyl-carrier protein] => NAD+ + Palmitoyl-ACP (n-C16:0ACP)  (cytosol)
   Genes: WP_029004456.1 or WP_029004977.1 or WP_035716829.1

28. 3-oxoacyl-[acyl-carrier-protein] synthase (n-C18:0), EC 2.3.1.41
   H+ + Malonyl-[acyl-carrier protein] + Palmitoyl-ACP (n-C16:0ACP) => 3-Oxooctadecanoyl-[acyl-carrier protein] + Acyl carrier protein + CO2  (cytosol)
   Genes: WP_029002366.1 or WP_029003151.1 or WP_029003377.1 or WP_029006643.1

29. 3-oxoacyl-[acyl-carrier-protein] reductase (n-C18:0), EC 1.1.1.100
   3-Oxooctadecanoyl-[acyl-carrier protein] + H+ + NADPH <=> (R)-3-Hydroxyoctadecanoyl-[acyl-carrier protein] + NADP+  (cytosol)
   Genes: WP_029003375.1 or WP_029004025.1 or WP_029005255.1 or WP_029005447.1 or WP_035716533.1

30. 3-hydroxyacyl-[acyl-carrier-protein] dehydratase (n-C18:0), EC 4.2.1.61
   (R)-3-Hydroxyoctadecanoyl-[acyl-carrier protein] => H2O + Trans-octadec-2-enoyl-[acyl-carrier protein]  (cytosol)
   Genes: WP_029004473.1 or WP_029006142.1 or WP_029006642.1

31. Enoyl-[acyl-carrier-protein] reductase (NADH) (n-C18:0), EC 1.3.1.9
   H+ + NADH + Trans-octadec-2-enoyl-[acyl-carrier protein] => NAD+ + Octadecanoyl-ACP (n-C18:0ACP)  (cytosol)
   Genes: WP_029004456.1 or WP_029004977.1 or WP_035716829.1

32. Enoyl-[acyl-carrier-protein] reductase (NADPH) (n-C18:0), EC 1.3.1.10
   H+ + NADPH + Trans-octadec-2-enoyl-[acyl-carrier protein] => NADP+ + Octadecanoyl-ACP (n-C18:0ACP)  (cytosol)
   Genes: WP_029004456.1 or WP_035716829.1

33. Acyl-[acyl-carrier-protein] synthetase (n-C14:0), EC 6.2.1.20
   Acyl carrier protein + ATP + Tetradecanoate (n-C14:0) => AMP + Myristoyl-ACP (n-C14:0ACP) + Diphosphate  (cytosol)
   Genes: WP_035716530.1 or (WP_029003376.1 and WP_035716530.1)

34. Acyl-[acyl-carrier-protein] synthetase  (n-C14:1), EC 6.2.1.20
   Acyl carrier protein + ATP + Tetradecenoate (n-C14:1) => AMP + Diphosphate + Cis-tetradec-7-enoyl-[acyl-carrier protein] (n-C14:1)  (cytosol)
   Genes: WP_035716530.1 or (WP_029003376.1 and WP_035716530.1)

35. 3-oxoacyl-[acyl-carrier-protein] synthase (n-C16:1), EC 2.3.1.41
   H+ + Malonyl-[acyl-carrier protein] + Cis-tetradec-7-enoyl-[acyl-carrier protein] (n-C14:1) => 3-oxo-cis-palm-9-eoyl-[acyl-carrier protein] + Acyl carrier protein + CO2  (cytosol)
   Genes: WP_029002366.1 or WP_029003151.1 or WP_029003377.1 or WP_029006643.1

36. 3-oxoacyl-[acyl-carrier-protein] reductase (n-C16:1), EC 1.1.1.100
   3-oxo-cis-palm-9-eoyl-[acyl-carrier protein] + H+ + NADPH => (R)-3-hydroxy-cis-palm-9-eoyl-[acyl-carrier protein] + NADP+  (cytosol)
   Genes: WP_029003375.1 or WP_029004025.1 or WP_029005255.1 or WP_029005447.1 or WP_035716533.1

37. 3-hydroxyacyl-[acyl-carrier-protein] dehydratase (n-C16:1), EC 4.2.1.61
   (R)-3-hydroxy-cis-palm-9-eoyl-[acyl-carrier protein] => H2O + Trans-3-cis-9-palmitoleoyl-[acyl-carrier protein]  (cytosol)
   Genes: WP_029004473.1 or WP_029006142.1 or WP_029006642.1

38. Enoyl-[acyl-carrier-protein] reductase (NADH) (n-C16:1), EC 1.3.1.9
   H+ + NADH + Trans-3-cis-9-palmitoleoyl-[acyl-carrier protein] => Cis-hexadec-9-enoyl-[acyl-carrier protein] (n-C16:1) + NAD+  (cytosol)
   Genes: WP_029004456.1 or WP_029004977.1 or WP_035716829.1

39. 3-oxoacyl-[acyl-carrier-protein] synthase (n-C18:1), EC 2.3.1.179
   H+ + Cis-hexadec-9-enoyl-[acyl-carrier protein] (n-C16:1) + Malonyl-[acyl-carrier protein] => 3-oxo-cis-vacc-11-enoyl-[acyl-carrier protein] + Acyl carrier protein + CO2  (cytosol)
   Genes: WP_029002366.1 or WP_029003151.1 or WP_029003377.1 or WP_029006643.1

40. 3-oxoacyl-[acyl-carrier-protein] reductase (n-C18:1), EC 1.1.1.100
   3-oxo-cis-vacc-11-enoyl-[acyl-carrier protein] + H+ + NADPH => (R)-3-hydroxy-cis-vacc-11-enoyl-[acyl-carrier protein] + NADP+  (cytosol)
   Genes: WP_029003375.1 or WP_029004025.1 or WP_029005255.1 or WP_029005447.1 or WP_035716533.1

41. 3-hydroxyacyl-[acyl-carrier-protein] dehydratase (n-C18:1), EC 4.2.1.61
   (R)-3-hydroxy-cis-vacc-11-enoyl-[acyl-carrier protein] => H2O + Trans-3-cis-11-vacceoyl-[acyl-carrier protein]  (cytosol)
   Genes: WP_029004473.1 or WP_029006142.1 or WP_029006642.1

42. Enoyl-[acyl-carrier-protein] reductase (NADH) (n-C18:1), EC 1.3.1.9
   H+ + NADH + Trans-3-cis-11-vacceoyl-[acyl-carrier protein] => NAD+ + Cis-octadec-11-enoyl-[acyl-carrier protein] (n-C18:1)  (cytosol)
   Genes: WP_029004456.1 or WP_029004977.1 or WP_035716829.1

43. Enoyl-[acyl-carrier-protein] reductase (NADPH) (n-C18:1), EC 1.3.1.10
   H+ + NADPH + Trans-3-cis-11-vacceoyl-[acyl-carrier protein] => NADP+ + Cis-octadec-11-enoyl-[acyl-carrier protein] (n-C18:1)  (cytosol)
   Genes: WP_029004456.1 or WP_035716829.1

44. Acyl-[acyl-carrier-protein] synthetase  (n-C16:0), EC 6.2.1.20
   Acyl carrier protein + ATP + Hexadecanoate (n-C16:0) => AMP + Palmitoyl-ACP (n-C16:0ACP) + Diphosphate  (cytosol)
   Genes: WP_035716530.1 or (WP_029003376.1 and WP_035716530.1)

45. Acyl-[acyl-carrier-protein] synthetase  (n-C16:1)
   Acyl carrier protein + ATP + Hexadecenoate (n-C16:1) => AMP + Cis-hexadec-9-enoyl-[acyl-carrier protein] (n-C16:1) + Diphosphate  (cytosol)
   Genes: WP_035716530.1 or (WP_029003376.1 and WP_035716530.1)

46. Acyl-[acyl-carrier-protein] synthetase  (n-C18:1)
   Acyl carrier protein + ATP + Octadecenoate (n-C18:1) => AMP + Cis-octadec-11-enoyl-[acyl-carrier protein] (n-C18:1) + Diphosphate  (cytosol)
   Genes: WP_035716530.1 or (WP_029003376.1 and WP_035716530.1)

47. Acyl-[acyl-carrier-protein] synthetase  (n-C18:0), EC 6.2.1.20
   Acyl carrier protein + ATP + Octadecanoate (n-C18:0) => AMP + Octadecanoyl-ACP (n-C18:0ACP) + Diphosphate  (cytosol)
   Genes: WP_035716530.1 or (WP_029003376.1 and WP_035716530.1)

48. Acyl-[acyl-carrier-protein] synthetase  (n-C12:0), EC 6.2.1.
   Acyl carrier protein + ATP + Dodecanoate (n-C12:0) => AMP + Dodecanoyl-ACP (n-C12:0ACP) + Diphosphate  (cytosol)
   Genes: WP_035716530.1 or (WP_029003376.1 and WP_035716530.1)

49. Acyl-[acyl-carrier-protein] synthetase  (n-C10:0), EC 6.2.1.20
   Acyl carrier protein + ATP + Decanoate (n-C10:0) => AMP + Decanoyl-ACP (n-C10:0ACP) + Diphosphate  (cytosol)
   Genes: WP_035716530.1 or (WP_029003376.1 and WP_035716530.1)

50. Acyl-[acyl-carrier-protein] synthetase  (n-C8:0), EC 6.2.1.
   Acyl carrier protein + ATP + Octanoate (n-C8:0) => AMP + Octanoyl-ACP (n-C8:0ACP) + Diphosphate  (cytosol)
   Genes: WP_035716530.1 or (WP_029003376.1 and WP_035716530.1)

51. Enoyl-[acyl-carrier-protein] reductase (NADPH) (n-C16:1), EC 1.3.1.10
   H+ + NADPH + Trans-3-cis-9-palmitoleoyl-[acyl-carrier protein] => Cis-hexadec-9-enoyl-[acyl-carrier protein] (n-C16:1) + NADP+  (cytosol)
   Genes: WP_029004456.1 or WP_035716829.1

52. Enoyl-[acyl-carrier-protein] reductase (NADPH) (n-C16:0), EC 1.3.1.10
   H+ + NADPH + Trans-Hexadec-2-enoyl-[acyl-carrier protein] => NADP+ + Palmitoyl-ACP (n-C16:0ACP)  (cytosol)
   Genes: WP_029004456.1 or WP_035716829.1

53. Enoyl-[acyl-carrier-protein] reductase (NADPH) (n-C14:0), EC 2.3.1.86
   H+ + NADPH + Trans-Tetradec-2-enoyl-[acyl-carrier protein] => Myristoyl-ACP (n-C14:0ACP) + NADP+  (cytosol)
   Genes: WP_029004456.1 or WP_035716829.1

54. Enoyl-[acyl-carrier-protein] reductase (NADPH) (n-C12:0), EC 2.3.1.86
   H+ + NADPH + Trans-Dodec-2-enoyl-[acyl-carrier protein] => Dodecanoyl-ACP (n-C12:0ACP) + NADP+  (cytosol)
   Genes: WP_029004456.1 or WP_035716829.1

55. Enoyl-[acyl-carrier-protein] reductase (NADPH) (n-C10:0), EC 2.3.1.86
   H+ + NADPH + Trans-Dec-2-enoyl-[acyl-carrier protein] => Decanoyl-ACP (n-C10:0ACP) + NADP+  (cytosol)
   Genes: WP_029004456.1 or WP_035716829.1

56. Trans-2-decenoyl-ACP isomerase
   Trans-Dec-2-enoyl-[acyl-carrier protein] <=> Cis-dec-3-enoyl-[acyl-carrier protein] (n-C10:1)  (cytosol)
   Genes: WP_029006142.1 or WP_029006642.1

57. 3-oxoacyl-[acyl-carrier-protein] synthase (n-C12:1), EC 2.3.1.41
   Cis-dec-3-enoyl-[acyl-carrier protein] (n-C10:1) + H+ + Malonyl-[acyl-carrier protein] => 3-oxo-cis-dodec-5-enoyl-[acyl-carrier protein] + Acyl carrier protein + CO2  (cytosol)
   Genes: WP_029002366.1 or WP_029003151.1 or WP_029003377.1 or WP_029006643.1

58. 3-oxoacyl-[acyl-carrier-protein] reductase (n-C12:1), EC 1.1.1.100
   3-oxo-cis-dodec-5-enoyl-[acyl-carrier protein] + H+ + NADPH => (R)-3-hydroxy-cis-dodec-5-enoyl-[acyl-carrier protein] + NADP+  (cytosol)
   Genes: WP_029003375.1 or WP_029004025.1 or WP_029005255.1 or WP_029005447.1 or WP_035716533.1

59. 3-hydroxyacyl-[acyl-carrier-protein] dehydratase (n-C12:1), EC 4.2.1.61
   (R)-3-hydroxy-cis-dodec-5-enoyl-[acyl-carrier protein] => H2O + Trans-3-cis-5-dodecenoyl-[acyl-carrier protein]  (cytosol)
   Genes: WP_029004473.1 or WP_029006142.1 or WP_029006642.1

60. Enoyl-[acyl-carrier-protein] reductase (NADH) (n-C12:1), EC 1.3.1.9
   H+ + NADH + Trans-3-cis-5-dodecenoyl-[acyl-carrier protein] => Cis-dodec-5-enoyl-[acyl-carrier protein] (n-C12:1) + NAD+  (cytosol)
   Genes: WP_029004456.1 or WP_029004977.1 or WP_035716829.1

61. 3-oxoacyl-[acyl-carrier-protein] synthase (n-C14:1), EC 2.3.1.41
   Cis-dodec-5-enoyl-[acyl-carrier protein] (n-C12:1) + H+ + Malonyl-[acyl-carrier protein] => 3-oxo-cis-myristol-7-eoyl-[acyl-carrier protein] + Acyl carrier protein + CO2  (cytosol)
   Genes: WP_029002366.1 or WP_029003151.1 or WP_029003377.1 or WP_029006643.1

62. 3-oxoacyl-[acyl-carrier-protein] reductase (n-C14:1), EC 1.1.1.100
   3-oxo-cis-myristol-7-eoyl-[acyl-carrier protein] + H+ + NADPH => (R)-3-hydroxy-cis-myristol-7-eoyl-[acyl-carrier protein] + NADP+  (cytosol)
   Genes: WP_029003375.1 or WP_029004025.1 or WP_029005255.1 or WP_029005447.1 or WP_035716533.1

63. 3-hydroxyacyl-[acyl-carrier-protein] dehydratase (n-C14:1), EC 4.2.1.61
   (R)-3-hydroxy-cis-myristol-7-eoyl-[acyl-carrier protein] => H2O + Trans-3-cis-7-myristoleoyl-[acyl-carrier protein]  (cytosol)
   Genes: WP_029004473.1 or WP_029006142.1 or WP_029006642.1

64. Enoyl-[acyl-carrier-protein] reductase (NADH) (n-C14:1), EC 1.3.1.9
   H+ + NADH + Trans-3-cis-7-myristoleoyl-[acyl-carrier protein] => NAD+ + Cis-tetradec-7-enoyl-[acyl-carrier protein] (n-C14:1)  (cytosol)
   Genes: WP_029004456.1 or WP_029004977.1 or WP_035716829.1

65. Enoyl-[acyl-carrier-protein] reductase (NADPH) (n-C14:1), EC 1.3.1.10
   H+ + NADPH + Trans-3-cis-7-myristoleoyl-[acyl-carrier protein] => NADP+ + Cis-tetradec-7-enoyl-[acyl-carrier protein] (n-C14:1)  (cytosol)
   Genes: WP_029004456.1 or WP_035716829.1

66. Enoyl-[acyl-carrier-protein] reductase (NADPH) (n-C12:1), EC 1.3.1.10
   H+ + NADPH + Trans-3-cis-5-dodecenoyl-[acyl-carrier protein] => Cis-dodec-5-enoyl-[acyl-carrier protein] (n-C12:1) + NADP+  (cytosol)
   Genes: WP_029004456.1 or WP_035716829.1

67. Enoyl-[acyl-carrier-protein] reductase (NADPH) (n-C8:0), EC 2.3.1.86
   H+ + NADPH + Trans-Oct-2-enoyl-[acyl-carrier protein] => NADP+ + Octanoyl-ACP (n-C8:0ACP)  (cytosol)
   Genes: WP_029004456.1 or WP_035716829.1

68. Enoyl-[acyl-carrier-protein] reductase (NADPH) (n-C6:0), EC 2.3.1.86
   H+ + NADPH + Trans-Hex-2-enoyl-[acyl-carrier protein] => Hexanoyl-ACP (n-C6:0ACP) + NADP+  (cytosol)
   Genes: WP_029004456.1 or WP_035716829.1

69. Enoyl-[acyl-carrier-protein] reductase (NADPH) (n-C4:0), EC 2.3.1.86
   But-2-enoyl-[acyl-carrier protein] + H+ + NADPH => Butyryl-ACP (n-C4:0ACP) + NADP+  (cytosol)
   Genes: WP_029004456.1 or WP_035716829.1

70. D-alanine-D-alanine ligase (reversible), EC 6.3.2.4
   2 D-Alanine + ATP <=> ADP + D-Alanyl-D-alanine + H+ + Phosphate  (cytosol)
   Genes: WP_029003454.1

71. UDP-N-acetylmuramoyl-L-alanyl-D-glutamyl-meso-2,6-diaminopimeloyl-D-alanyl-D-alanine synthetase, EC 6.3.2.10
   D-Alanyl-D-alanine + ATP + UDP-N-acetylmuramoyl-L-alanyl-D-gamma-glutamyl-meso-2,6-diaminopimelate => ADP + H+ + Phosphate + UDP-N-acetylmuramoyl-L-alanyl-D-glutamyl-meso-2,6-diaminopimeloyl-D-alanyl-D-alanine  (cytosol)
   Genes: WP_029003440.1

72. Phospho-N-acetylmuramoyl-pentapeptide-transferase (meso-2,6-diaminopimelate), EC 2.7.8.13
   Undecaprenyl phosphate + UDP-N-acetylmuramoyl-L-alanyl-D-glutamyl-meso-2,6-diaminopimeloyl-D-alanyl-D-alanine => Undecaprenyl-diphospho-N-acetylmuramoyl-L-alanyl-D-glutamyl-meso-2,6-diaminopimeloyl-D-alanyl-D-alanine + UMP  (cytosol)
   Genes: WP_029003439.1

73. UDP-N-acetylglucosamine-N-acetylmuramyl-(pentapeptide)pyrophosphoryl-undecaprenol N-acetylglucosamine transferase, EC 2.4.1.227
   UDP-N-acetyl-D-glucosamine + Undecaprenyl-diphospho-N-acetylmuramoyl-L-alanyl-D-glutamyl-meso-2,6-diaminopimeloyl-D-alanyl-D-alanine => H+ + Undecaprenyl-diphospho-N-acetylmuramoyl-(N-acetylglucosamine)-L-ala-D-glu-meso-2,6-diaminopimeloyl-D-ala-D-ala + UDP  (cytosol)
   Genes: WP_035714321.1

74. Ethanolamine ammonia-lyase, EC 4.3.1.7
   Ethanolamine => Acetaldehyde + Ammonium  (cytosol)
   Genes: WP_029004619.1 and WP_029004620.1

75. Fatty-acid-CoA ligase (decanoate transport via vectoral Co-A coupling)
   ATP [cytosol] + CoA [cytosol] + Decanoate (n-C10:0) [periplasm] + H+ [periplasm] => AMP [cytosol] + Decanoyl-CoA (n-C10:0CoA) [cytosol] + H+ [cytosol] + Diphosphate [cytosol]
   Genes: WP_029002608.1 or WP_029003536.1 or WP_029004841.1 or WP_029005900.1 or WP_029006028.1 or WP_035714247.1

76. Fatty-acid-CoA thioesterase (decanoate), EC 3.1.2.2
   Decanoyl-CoA (n-C10:0CoA) + H2O => CoA + Decanoate (n-C10:0) + H+  (cytosol)
   Genes: WP_029004104.1

77. Fatty-acid-CoA ligase (dodecanoate transport via vectoral Co-A coupling)
   ATP [cytosol] + CoA [cytosol] + Dodecanoate (n-C12:0) [periplasm] + H+ [periplasm] => AMP [cytosol] + Dodecanoyl-CoA (n-C12:0CoA) [cytosol] + H+ [cytosol] + Diphosphate [cytosol]
   Genes: WP_029002608.1 or WP_029003536.1 or WP_029004841.1 or WP_029005900.1 or WP_029006028.1 or WP_035714247.1

78. Fatty-acid-CoA thioesterase (dodecanoate), EC 3.1.2.2
   Dodecanoyl-CoA (n-C12:0CoA) + H2O => CoA + Dodecanoate (n-C12:0) + H+  (cytosol)
   Genes: WP_029004104.1

79. Fatty-acid-CoA ligase (tetradecanoate transport via vectoral Co-A coupling)
   ATP [cytosol] + CoA [cytosol] + H+ [periplasm] + Tetradecanoate (n-C14:0) [periplasm] => AMP [cytosol] + H+ [cytosol] + Diphosphate [cytosol] + Tetradecanoyl-CoA (n-C14:0CoA) [cytosol]
   Genes: WP_029002608.1 or WP_029003536.1 or WP_029004841.1 or WP_029005900.1 or WP_029006028.1 or WP_035714247.1

80. Fatty-acid-CoA thioesterase (tetradecanoate), EC 3.1.2.2
   H2O + Tetradecanoyl-CoA (n-C14:0CoA) => CoA + H+ + Tetradecanoate (n-C14:0)  (cytosol)
   Genes: WP_029004104.1 or WP_029004562.1

81. Fatty-acid-CoA ligase (tetradecenoate transport via vectoral Co-A coupling)
   ATP [cytosol] + CoA [cytosol] + H+ [periplasm] + Tetradecenoate (n-C14:1) [periplasm] => AMP [cytosol] + H+ [cytosol] + Diphosphate [cytosol] + Tetradecenoyl-CoA (n-C14:1CoA) [cytosol]
   Genes: WP_029004841.1 or WP_029005900.1 or WP_029006028.1 or WP_035714247.1

82. Fatty-acid-CoA thioesterase (tetradecenoate)
   H2O + Tetradecenoyl-CoA (n-C14:1CoA) => CoA + H+ + Tetradecenoate (n-C14:1)  (cytosol)
   Genes: WP_029004104.1

83. Fatty-acid-CoA ligase (hexadecanoate transport via vectoral Co-A coupling)
   ATP [cytosol] + CoA [cytosol] + H+ [periplasm] + Hexadecanoate (n-C16:0) [periplasm] => AMP [cytosol] + H+ [cytosol] + Palmitoyl-CoA (n-C16:0CoA) [cytosol] + Diphosphate [cytosol]
   Genes: WP_029002608.1 or WP_029003536.1 or WP_029004841.1 or WP_029005900.1 or WP_029006028.1 or WP_035714247.1

84. Fatty-acid-CoA thioesterase (hexadecanoate), EC 3.1.2.22
   H2O + Palmitoyl-CoA (n-C16:0CoA) => CoA + H+ + Hexadecanoate (n-C16:0)  (cytosol)
   Genes: WP_029004104.1 or WP_029004562.1

85. Fatty-acid-CoA ligase (hexadecenoate transport via vectoral Co-A coupling)
   ATP [cytosol] + CoA [cytosol] + H+ [periplasm] + Hexadecenoate (n-C16:1) [periplasm] => AMP [cytosol] + H+ [cytosol] + Hexadecenoyl-CoA (n-C16:1CoA) [cytosol] + Diphosphate [cytosol]
   Genes: WP_029004841.1 or WP_029005900.1 or WP_029006028.1 or WP_035714247.1

86. Fatty-acid-CoA thioesterase (hexadecenoate)
   H2O + Hexadecenoyl-CoA (n-C16:1CoA) => CoA + H+ + Hexadecenoate (n-C16:1)  (cytosol)
   Genes: WP_029004104.1 or WP_029004562.1

87. Fatty-acid-CoA ligase (octadecanoate transport via vectoral Co-A coupling)
   ATP [cytosol] + CoA [cytosol] + H+ [periplasm] + Octadecanoate (n-C18:0) [periplasm] => AMP [cytosol] + H+ [cytosol] + Diphosphate [cytosol] + Stearoyl-CoA (n-C18:0CoA) [cytosol]
   Genes: WP_029004841.1 or WP_029005900.1 or WP_029006028.1 or WP_035714247.1

88. Fatty-acid-CoA thioesterase (octadecanoate), EC 3.1.2.2
   H2O + Stearoyl-CoA (n-C18:0CoA) => CoA + H+ + Octadecanoate (n-C18:0)  (cytosol)
   Genes: WP_029004104.1

89. Fatty-acid-CoA ligase (octadecenoate transport via vectoral Co-A coupling)
   ATP [cytosol] + CoA [cytosol] + H+ [periplasm] + Octadecenoate (n-C18:1) [periplasm] => AMP [cytosol] + H+ [cytosol] + Octadecenoyl-CoA (n-C18:1CoA) [cytosol] + Diphosphate [cytosol]
   Genes: WP_029004841.1 or WP_029005900.1 or WP_029006028.1 or WP_035714247.1

90. Fatty-acid-CoA thioesterase (octadecenoate)
   H2O + Octadecenoyl-CoA (n-C18:1CoA) => CoA + H+ + Octadecenoate (n-C18:1)  (cytosol)
   Genes: WP_029004104.1

91. Fatty-acid-CoA ligase (hexanoate transport via vectoral Co-A coupling)
   ATP [cytosol] + CoA [cytosol] + H+ [periplasm] + Hexanoate (n-C6:0) [periplasm] => AMP [cytosol] + H+ [cytosol] + Hexanoyl-CoA (n-C6:0CoA) [cytosol] + Diphosphate [cytosol]
   Genes: WP_029002608.1 or WP_029003536.1 or WP_029004841.1 or WP_029005900.1 or WP_029006028.1 or WP_035714247.1

92. Fatty-acid-CoA thioesterase (hexanoate)
   H2O + Hexanoyl-CoA (n-C6:0CoA) => CoA + H+ + Hexanoate (n-C6:0)  (cytosol)
   Genes: WP_029004104.1

93. Fatty-acid-CoA ligase (octanoate transport via vectoral Co-A coupling)
   ATP [cytosol] + CoA [cytosol] + H+ [periplasm] + Octanoate (n-C8:0) [periplasm] => AMP [cytosol] + H+ [cytosol] + Octanoyl-CoA (n-C8:0CoA) [cytosol] + Diphosphate [cytosol]
   Genes: WP_029002608.1 or WP_029003536.1 or WP_029004841.1 or WP_029005900.1 or WP_029006028.1 or WP_035714247.1

94. Fatty-acid-CoA thioesterase (octanoate)
   H2O + Octanoyl-CoA (n-C8:0CoA) => CoA + H+ + Octanoate (n-C8:0)  (cytosol)
   Genes: WP_029004104.1

95. Glucosamine-1-phosphate N-acetyltransferase, EC 2.3.1.157
   Acetyl-CoA + D-Glucosamine 1-phosphate => N-Acetyl-D-glucosamine 1-phosphate + CoA + H+  (cytosol)
   Genes: WP_029003924.1 or WP_029006152.1

96. UDP-N-acetylglucosamine diphosphorylase, EC 2.7.7.23
   N-Acetyl-D-glucosamine 1-phosphate + H+ + UTP => Diphosphate + UDP-N-acetyl-D-glucosamine  (cytosol)
   Genes: WP_029003924.1 or WP_029006152.1

97. UDP-N-acetylglucosamine 1-carboxyvinyltransferase, EC 2.5.1.7
   Phosphoenolpyruvate + UDP-N-acetyl-D-glucosamine => Phosphate + UDP-N-acetyl-3-O-(1-carboxyvinyl)-D-glucosamine  (cytosol)
   Genes: WP_029002949.1

98. UDP-N-acetylenolpyruvoylglucosamine reductase, EC 1.3.1.98
   H+ + NADPH + UDP-N-acetyl-3-O-(1-carboxyvinyl)-D-glucosamine => NADP+ + UDP-N-acetylmuramate  (cytosol)
   Genes: WP_029003453.1

99. UDP-N-acetylmuramoyl-L-alanine synthetase, EC 6.3.2.8
   L-Alanine + ATP + UDP-N-acetylmuramate => ADP + H+ + Phosphate + UDP-N-acetylmuramoyl-L-alanine  (cytosol)
   Genes: WP_029003450.1

100. UDP-N-acetylmuramoyl-L-alanyl-D-glutamate synthetase, EC 6.3.2.9
   ATP + D-Glutamate + UDP-N-acetylmuramoyl-L-alanine => ADP + H+ + Phosphate + UDP-N-acetylmuramoyl-L-alanyl-D-glutamate  (cytosol)
   Genes: WP_029006558.1

101. UDP-N-acetylmuramoyl-L-alanyl-D-glutamyl-meso-2,6-diaminopimelate synthetase, EC 6.3.2.13
   Meso-2,6-Diaminoheptanedioate + ATP + UDP-N-acetylmuramoyl-L-alanyl-D-glutamate => ADP + H+ + Phosphate + UDP-N-acetylmuramoyl-L-alanyl-D-gamma-glutamyl-meso-2,6-diaminopimelate  (cytosol)
   Genes: WP_029003441.1

102. Alpha-D-glucose cytidylyltransferase, EC 2.7.7.33
   CTP + D-Glucose 1-phosphate + H+ <=> Diphosphate + CDP-glucose  (cytosol)
   Genes: WP_029005297.1

103. CDP glucose 4 6 dehydratase, EC 4.2.1.45
   CDP-glucose => H2O + CDP-4-dehydro-6-deoxy-D-glucose  (cytosol)

104. CDP 4 dehydro 6 deoxyglucose reductase
   H+ + NADH + CDP-4-dehydro-6-deoxy-D-glucose => H2O + NAD+ + CDP-4-dehydro-3-6-dideoxy-D-glucose  (cytosol)

105. CDP abequose synthase
   H+ + NADH + CDP-4-dehydro-3-6-dideoxy-D-glucose => NAD+ + CDP-abequose  (cytosol)

106. Abequosyl transferase
   CDP-abequose + Undecaprenyl diphosphate galactose-rhamnose-mannose => CDP + H+ + Undecaprenyl diphosphate galactose-rhamnose-mannose-abequose  (cytosol)

107. O-antigen Acetyl-Transferase
   Acetyl-CoA + Undecaprenyl diphosphate galactose-rhamnose-mannose-abequose => CoA + Undecaprenyl diphosphate galactose-rhamnose-mannose-abequose-acetyl  (cytosol)

108. Glucose-1-phosphate thymidylyltransferase, EC 2.7.7.24
   DTTP + D-Glucose 1-phosphate + H+ => DTDPglucose + Diphosphate  (cytosol)
   Genes: WP_029002583.1 or WP_029005297.1

109. DTDPglucose 4,6-dehydratase, EC 4.2.1.46
   DTDPglucose => DTDP-4-dehydro-6-deoxy-D-glucose + H2O  (cytosol)
   Genes: WP_029002581.1

110. DTDP-4-dehydrorhamnose 3,5-epimerase, EC 5.1.3.13
   DTDP-4-dehydro-6-deoxy-D-glucose => DTDP-4-dehydro-6-deoxy-L-mannose  (cytosol)
   Genes: WP_029002580.1 or WP_029005300.1

111. DTDP-4-dehydrorhamnose reductase, EC 1.1.1.133
   DTDP-4-dehydro-6-deoxy-L-mannose + H+ + NADPH => DTDP-L-rhamnose + NADP+  (cytosol)
   Genes: WP_029002582.1

112. Rhamnosyl transferase
   DTDP-L-rhamnose + Undecaprenyl diphosphate galactose => DTDP + H+ + Undecaprenyl diphosphate galactose-rhamnose  (cytosol)

113. Mannosyl transferase
   GDP-D-mannose + Undecaprenyl diphosphate galactose-rhamnose => GDP + H+ + Undecaprenyl diphosphate galactose-rhamnose-mannose  (cytosol)

114. UTP-glucose-1-phosphate uridylyltransferase (irreversible), EC 2.7.7.9
   D-Glucose 1-phosphate + H+ + UTP => Diphosphate + UDPglucose  (cytosol)
   Genes: WP_029003517.1

115. UDPglucose 6-dehydrogenase, EC 1.1.1.22
   H2O + 2 NAD+ + UDPglucose => 3 H+ + 2 NADH + UDP-D-glucuronate  (cytosol)
   Genes: WP_035713103.1

116. Glutamine-fructose-6-phosphate transaminase, EC 2.6.1.16
   D-Fructose 6-phosphate + L-Glutamine => D-Glucosamine 6-phosphate + L-Glutamate  (cytosol)
   Genes: WP_029006153.1

117. Phosphoglucosamine mutase, EC 5.4.2.10
   D-Glucosamine 1-phosphate <=> D-Glucosamine 6-phosphate  (cytosol)
   Genes: WP_029005685.1

118. Glutamate racemase, EC 5.1.1.3
   D-Glutamate <=> L-Glutamate  (cytosol)
   Genes: WP_051356319.1

119. Murein D,D-carboxypeptidase (murein5px4p) (periplasm), EC 3.4.16.4
   H2O + Two disacharide linked murein units, pentapeptide crosslinked tetrapeptide (A2pm->D-ala) (middle of chain) => D-Alanine + Two disacharide linked murein units, tetrapeptide corsslinked tetrapeptide (A2pm->D-ala) (middle of chain)  (extracellular space)
   Genes: WP_051356801.1

120. Murein D,D-carboxypeptidase (murein5px4px4p) (periplasm), EC 3.4.16.4
   H2O + Three disacharide linked murein units (pentapeptide crosslinked tetrapeptide (A2pm->D-ala) tetrapeptide corsslinked tetrapeptide (A2pm->D-ala)) (middle of chain) => D-Alanine + Three disacharide linked murein units (tetrapeptide crosslinked tetrapeptide (A2pm->D-ala) & tetrapeptide corsslinked tetrapeptide (A2pm->D-ala)) (middle of chain)  (extracellular space)
   Genes: WP_051356801.1

121. Murein D,D-carboxypeptidase (murein5p5p) (periplasm), EC 3.4.16.4
   H2O + Two linked disacharide pentapeptide murein units (uncrosslinked, middle of chain) => D-Alanine + Two linked disacharide pentapeptide and tetrapeptide murein units (uncrosslinked, middle of chain)  (extracellular space)
   Genes: WP_051356801.1

122. Murein D,D-carboxypeptidase (murein5p4p) (periplasm), EC 3.4.16.4
   H2O + Two linked disacharide pentapeptide and tetrapeptide murein units (uncrosslinked, middle of chain) => D-Alanine + Two linked disacharide tetrapeptide murein units (uncrosslinked, middle of chain)  (extracellular space)
   Genes: WP_051356801.1

123. Murein D,D-carboxypeptidase (murein5p3p) (periplasm), EC 3.4.16.4
   H2O + Two linked disacharide pentapeptide and tripeptide murein units (uncrosslinked, middle of chain) => D-Alanine + Two linked disacharide tetrapeptide and tripeptide murein units (uncrosslinked, middle of chain)  (extracellular space)
   Genes: WP_051356801.1

124. Myo-inositol 1-phosphatase, EC 3.1.3.25
   H2O + 1D-myo-Inositol 1-phosphate => Myo-Inositol + Phosphate  (cytosol)
   Genes: WP_029004132.1 or WP_029004215.1 or WP_035715322.1

125. Undecaprenyl-diphosphatase
   H2O + Undecaprenyl diphosphate => H+ + Phosphate + Undecaprenyl phosphate  (cytosol)
   Genes: WP_029006687.1

126. Undecaprenol-phosphate galactosephosphotransferase
   2 H+ + Undecaprenyl phosphate + UDPgalactose => UMP + Undecaprenyl diphosphate galactose  (cytosol)

127. Undecaprenyl phosphate 4-amino-4-deoxy L-arabinose synthase
   Undecaprenyl phosphate + Uridine 5''-diphospho-{beta}-4-deoxy-4-amino-L-arabinose => Undecaprenyl phosphate-4-amino-4-deoxy-L-arabinose + UDP  (cytosol)
   Genes: WP_051357212.1

128. GDP-mannose phyrophosphatase, EC 3.6.1.21
   GDP-D-mannose + H2O => GMP + 2 H+ + D-Mannose 1-phosphate  (cytosol)
   Genes: WP_035716817.1

129. Mannose-1-phosphate guanylyltransferase (GDP), EC 2.7.7.22
   GDP + H+ + D-Mannose 1-phosphate => GDP-D-mannose + Phosphate  (cytosol)
   Genes: WP_029002579.1

Subsystem: Cell Envelope Biosynthesis